Organism: Zoysia japonica ssp. nagirizaki
Source: MapMan bin assignment (PLAZA 5.0)

COG complex (14):
Zjn_sc00002.1.g09700.1.am.mkhc, Zjn_sc00003.1.g07690.1.am.mkhc, Zjn_sc00008.1.g02960.1.sm.mkhc, Zjn_sc00009.1.g10150.1.sm.mkhc, Zjn_sc00013.1.g10000.1.sm.mkhc, Zjn_sc00014.1.g09970.1.sm.mkhc, Zjn_sc00017.1.g05870.1.sm.mkhc, Zjn_sc00019.1.g02740.1.sm.mkhc, Zjn_sc00020.1.g03940.1.sm.mk, Zjn_sc00038.1.g01460.1.sm.mkhc, Zjn_sc00040.1.g01540.1.sm.mkhc, Zjn_sc00062.1.g00080.1.sm.mkhc, Zjn_sc00065.1.g01620.1.sm.mkhc, Zjn_sc00068.1.g00660.1.sm.mkhc

DSL1 complex (3):
Zjn_sc00151.1.g00240.1.sm.mkhc Zjn_sc00001.1.g00390.1.cf.mkhc Zjn_sc00087.1.g00620.1.sm.mkhc

MapMan bin: Vesicle trafficking > Golgi-ER retrograde trafficking > vesicle tethering
Identifier: 22.2.3
Parent bin: Vesicle trafficking > Golgi-ER retrograde trafficking
Child terms with annotated genes: Vesicle trafficking > Golgi-ER retrograde trafficking > vesicle tethering > COG tethering complex (14); Vesicle trafficking > Golgi-ER retrograde trafficking > vesicle tethering > DSL1 tethering complex (3)
